A KEGG organism pathway
Organism: Companilactobacillus futsaii (Prokaryotes > Bacteria > Bacilli > Companilactobacillus)
The steps and any description are KEGG's general ones. This genome's genes are matched to them by orthology.

Reaction sequence 1:
1. alpha-D-Glucose => alpha-D-Glucose 6-phosphate. ATP + alpha-D-Glucose <=> ADP + alpha-D-Glucose 6-phosphate (R01786, EC 2.7.1.2). Catalysed by glucokinase: FG051_04760.
2. alpha-D-Glucose 6-phosphate <=> D-Fructose 6-phosphate (R13199, EC 5.3.1.9). Catalysed by glucose-6-phosphate isomerase: FG051_08515.
3. D-Fructose 6-phosphate => D-Fructose 1,6-bisphosphate. ATP + D-Fructose 6-phosphate <=> ADP + D-Fructose 1,6-bisphosphate (R00756, EC 2.7.1.11). Catalysed by 6-phosphofructokinase 1: pfkA (FG051_06835).
4. D-Fructose 1,6-bisphosphate <=> Glycerone phosphate + D-Glyceraldehyde 3-phosphate (R01068, EC 4.1.2.13). Catalysed by fructose-bisphosphate aldolase, class II: fba (FG051_02910).
5. Glycerone phosphate <=> D-Glyceraldehyde 3-phosphate. D-Glyceraldehyde 3-phosphate <=> Glycerone phosphate (R01015, EC 5.3.1.1). Catalysed by triosephosphate isomerase (TIM): FG051_03865.
6. D-Glyceraldehyde 3-phosphate <=> 3-Phospho-D-glyceroyl phosphate. D-Glyceraldehyde 3-phosphate + Orthophosphate + NAD+ <=> 3-Phospho-D-glyceroyl phosphate + NADH + H+ (R01061, EC 1.2.1.12). Catalysed by glyceraldehyde 3-phosphate dehydrogenase (phosphorylating): gap (FG051_03855).
7. 3-Phospho-D-glyceroyl phosphate <=> 3-Phospho-D-glycerate. ATP + 3-Phospho-D-glycerate <=> ADP + 3-Phospho-D-glyceroyl phosphate (R01512, EC 2.7.2.3). Catalysed by phosphoglycerate kinase: FG051_03860.
8. 3-Phospho-D-glycerate <=> 2-Phospho-D-glycerate. 2-Phospho-D-glycerate <=> 3-Phospho-D-glycerate (R01518, EC 5.4.2.11). Catalysed by 2,3-bisphosphoglycerate-dependent phosphoglycerate mutase: FG051_01845, FG051_09670.
9. 2-Phospho-D-glycerate <=> Phosphoenolpyruvate. 2-Phospho-D-glycerate <=> Phosphoenolpyruvate + H2O (R00658, EC 4.2.1.11). Catalysed by enolase 1/2/3: FG051_03870, FG051_05975.
10. Phosphoenolpyruvate => Pyruvate. ATP + Pyruvate <=> ADP + Phosphoenolpyruvate (R00200, EC 2.7.1.40). Catalysed by pyruvate kinase: pyk (FG051_06830).

Reaction sequence 2:
1. Pyruvate + Thiamin diphosphate => 2-(alpha-Hydroxyethyl)thiamine diphosphate. Pyruvate + Thiamin diphosphate <=> 2-(alpha-Hydroxyethyl)thiamine diphosphate + CO2 (R00014, EC 1.2.4.1). Catalysed by pyruvate dehydrogenase E1 component subunit alpha: pdhA (FG051_07415); pyruvate dehydrogenase E1 component subunit beta: FG051_07410.
2. 2-(alpha-Hydroxyethyl)thiamine diphosphate + Enzyme N6-(lipoyl)lysine <=> [Dihydrolipoyllysine-residue acetyltransferase] S-acetyldihydrolipoyllysine + Thiamin diphosphate (R03270, EC 1.2.4.1). Catalysed by pyruvate dehydrogenase E1 component subunit alpha: pdhA; pyruvate dehydrogenase E1 component subunit beta: FG051_07410.
3. [Dihydrolipoyllysine-residue acetyltransferase] S-acetyldihydrolipoyllysine <=> Acetyl-CoA + Enzyme N6-(dihydrolipoyl)lysine. Acetyl-CoA + Enzyme N6-(dihydrolipoyl)lysine <=> CoA + [Dihydrolipoyllysine-residue acetyltransferase] S-acetyldihydrolipoyllysine (R02569, EC 2.3.1.12). Catalysed by pyruvate dehydrogenase E2 component (dihydrolipoyllysine-residue acetyltransferase): FG051_07405.
- Alternative to steps 1-3: Pyruvate => Acetyl-CoA. Pyruvate + CoA + NAD+ <=> Acetyl-CoA + CO2 + NADH + H+ (R00209, EC 1.2.1.104). Catalysed by pyruvate dehydrogenase E1 component subunit alpha: pdhA; pyruvate dehydrogenase E1 component subunit beta: FG051_07410; dihydrolipoyl dehydrogenase: lpdA (FG051_07400); pyruvate dehydrogenase E2 component (dihydrolipoyllysine-residue acetyltransferase): FG051_07405.
4. Enzyme N6-(dihydrolipoyl)lysine <=> Enzyme N6-(lipoyl)lysine. Enzyme N6-(dihydrolipoyl)lysine + NAD+ <=> Enzyme N6-(lipoyl)lysine + NADH + H+ (R07618, EC 1.8.1.4). Catalysed by dihydrolipoyl dehydrogenase: lpdA.

Further reactions:
- D-Fructose 1,6-bisphosphate => D-Fructose 6-phosphate. D-Fructose 1,6-bisphosphate + H2O <=> D-Fructose 6-phosphate + Orthophosphate (R00762, EC 3.1.3.11). Catalysed by fructose-1,6-bisphosphatase III: FG051_05680, FG051_11540.
- alpha-D-Glucose <=> beta-D-Glucose (R01602, EC 5.1.3.3). Catalysed by aldose 1-epimerase: FG051_05670, FG051_06945.
- beta-D-Glucose => beta-D-Glucose 6-phosphate. ATP + beta-D-Glucose <=> ADP + beta-D-Glucose 6-phosphate (R01600, EC 2.7.1.2). Catalysed by glucokinase: FG051_04760.
- alpha-D-Glucose 6-phosphate <=> beta-D-Glucose 6-phosphate (R02739, EC 5.3.1.9). Catalysed by glucose-6-phosphate isomerase: FG051_08515.
- alpha-D-Glucose 6-phosphate <=> beta-D-Fructose 6-phosphate (R02740, EC 5.3.1.9). Catalysed by glucose-6-phosphate isomerase: FG051_08515.
- Pyruvate <=> Phosphoenolpyruvate. ATP + Pyruvate + H2O <=> AMP + Phosphoenolpyruvate + Orthophosphate (R00199, EC 2.7.9.2). Catalysed by pyruvate, water dikinase: ppsA (FG051_06375).
- (S)-Lactate <=> Pyruvate. (S)-Lactate + NAD+ <=> Pyruvate + NADH + H+ (R00703, EC 1.1.1.27). Catalysed by L-lactate dehydrogenase: FG051_10295, FG051_11215, FG051_11220.
- Ethanol <=> Acetaldehyde. Ethanol + NAD+ <=> Acetaldehyde + NADH + H+ (R00754, EC 1.1.1.1). Catalysed by acetaldehyde dehydrogenase / alcohol dehydrogenase: adhE (FG051_08780).
- D-Glucose 1-phosphate <=> alpha-D-Glucose 6-phosphate (R00959, EC 5.4.2.2). Catalysed by phosphoglucomutase: FG051_03720.
- D-Glucose => alpha-D-Glucose 6-phosphate. Protein N(pi)-phospho-L-histidine + D-Glucose <=> Protein histidine + alpha-D-Glucose 6-phosphate (R02738, EC 2.7.1.199). Catalysed by sugar PTS system EIIA component: FG051_06530.
- Salicin => Salicin 6-phosphate. Protein N(pi)-phospho-L-histidine + Salicin <=> Protein histidine + Salicin 6-phosphate (R04394, EC 2.7.1.-). Catalysed by sugar PTS system EIIA component: FG051_06530.
- Salicin 6-phosphate => beta-D-Glucose 6-phosphate. Salicin 6-phosphate + H2O <=> Salicyl alcohol + beta-D-Glucose 6-phosphate (R05134, EC 3.2.1.86). Catalysed by 6-phospho-beta-glucosidase: FG051_02025; 6-phospho-beta-glucosidase: FG051_01330, FG051_05795, FG051_07195, FG051_07200, FG051_11000.
- Arbutin => Arbutin 6-phosphate. Protein N(pi)-phospho-L-histidine + Arbutin <=> Protein histidine + Arbutin 6-phosphate (R05132, EC 2.7.1.-). Catalysed by sugar PTS system EIIA component: FG051_06530.
- Arbutin 6-phosphate => beta-D-Glucose 6-phosphate. Arbutin 6-phosphate + H2O <=> Hydroquinone + beta-D-Glucose 6-phosphate (R05133, EC 3.2.1.86). Catalysed by 6-phospho-beta-glucosidase: FG051_02025; 6-phospho-beta-glucosidase: FG051_01330, FG051_05795, FG051_07195, FG051_07200, FG051_11000.

This pathway is Glycolysis / Gluconeogenesis - Companilactobacillus futsaii.
KEGG pathway lft00010
Class: Metabolism > Carbohydrate metabolism

Glycolysis is the process of converting glucose into pyruvate and generating small amounts of ATP (energy) and NADH (reducing power). It is a central pathway that produces important precursor metabolites: six-carbon compounds of glucose-6P and fructose-6P and three-carbon compounds of glycerone-P, glyceraldehyde-3P, glycerate-3P, phosphoenolpyruvate, and pyruvate. Acetyl-CoA, another important precursor metabolite, is produced by oxidative decarboxylation of pyruvate. When the enzyme genes of this pathway are examined in completely sequenced genomes, the reaction steps of three-carbon compounds from glycerone-P to pyruvate form a conserved core module, which is found in almost all organisms and which sometimes contains operon structures in bacterial genomes. Gluconeogenesis is a synthesis pathway of glucose from noncarbohydrate precursors. It is essentially a reversal of glycolysis with minor variations of alternative paths.

Modules complete in this genome:
- Glycolysis, core module involving three-carbon compounds (M00002)
- Glycolysis (Embden-Meyerhof pathway), glucose => pyruvate (M00001)
- Pyruvate oxidation, pyruvate => acetyl-CoA (M00307)
